Pathway: Alanine, aspartate and glutamate metabolism - Maribacter sp. HTCC2170
KEGG pathway fbc00250
Organism: Maribacter sp. HTCC2170 (Prokaryotes > Bacteria > Bacteroidota > Maribacter)
Genes are placed on KEGG's reference pathway by orthology. The organism may not use every step.
Class: Metabolism > Amino acid metabolism

Reactions
- L-Glutamate <=> Ammonia + 2-Oxoglutarate. L-Glutamate + NADP+ + H2O <=> 2-Oxoglutarate + Ammonia + NADPH + H+ (R00248, EC 1.4.1.13, 1.4.1.4). Catalysed by glutamate dehydrogenase (NADP+): FB2170_07085; glutamate synthase (NADPH) large chain: FB2170_17446; glutamate synthase (NADPH) small chain: FB2170_17451.
- L-Glutamine + 2-Oxoglutarate => L-Glutamate. 2 L-Glutamate + NADP+ <=> L-Glutamine + 2-Oxoglutarate + NADPH + H+ (R00114, EC 1.4.1.13). Catalysed by glutamate synthase (NADPH) large chain: FB2170_17446; glutamate synthase (NADPH) small chain: FB2170_17451.
- L-Glutamate => L-Glutamine. ATP + L-Glutamate + Ammonia <=> ADP + Orthophosphate + L-Glutamine (R00253, EC 6.3.1.2). Catalysed by glutamine synthetase: FB2170_01322, FB2170_01327.
- L-Glutamine => Ammonia + L-Glutamate. L-Glutamine + H2O <=> L-Glutamate + Ammonia (R00256, EC 6.3.5.5). Catalysed by carbamoyl-phosphate synthase large subunit: FB2170_13823; carbamoyl-phosphate synthase small subunit: FB2170_02380.
- L-Glutamine => Carbamoyl phosphate. 2 ATP + L-Glutamine + HCO3- + H2O <=> 2 ADP + Orthophosphate + L-Glutamate + Carbamoyl phosphate (R00575, EC 6.3.5.5). Catalysed by carbamoyl-phosphate synthase large subunit: FB2170_13823; carbamoyl-phosphate synthase small subunit: FB2170_02380.
- 2-Oxoglutaramate => 2-Oxoglutarate. 2-Oxoglutaramate + H2O <=> 2-Oxoglutarate + Ammonia (R00269, EC 3.5.1.3). Catalysed by omega-amidase: FB2170_07225.
- L-Glutamine => D-Glucosamine 6-phosphate. L-Glutamine + D-Fructose 6-phosphate <=> L-Glutamate + D-Glucosamine 6-phosphate (R00768, EC 2.6.1.16). Catalysed by glutamine---fructose-6-phosphate transaminase (isomerizing): FB2170_07394.
- L-Glutamine => 5-Phosphoribosylamine. 5-Phosphoribosylamine + Diphosphate + L-Glutamate <=> L-Glutamine + 5-Phospho-alpha-D-ribose 1-diphosphate + H2O (R01072, EC 2.4.2.14). Catalysed by amidophosphoribosyltransferase: FB2170_06540.
- (S)-1-Pyrroline-5-carboxylate <=> L-Glutamate. (S)-1-Pyrroline-5-carboxylate + NAD+ + 2 H2O <=> L-Glutamate + NADH + H+ (R00707, EC 1.2.1.88). Catalysed by 1-pyrroline-5-carboxylate dehydrogenase: FB2170_16741.
- (S)-1-Pyrroline-5-carboxylate <=> L-Glutamate. (S)-1-Pyrroline-5-carboxylate + NADP+ + 2 H2O <=> L-Glutamate + NADPH + H+ (R00708, EC 1.2.1.88). Catalysed by 1-pyrroline-5-carboxylate dehydrogenase: FB2170_16741.
- Pyruvate => L-Alanine. L-Alanine + NAD+ + H2O <=> Pyruvate + Ammonia + NADH + H+ (R00396, EC 1.4.1.1). Catalysed by alanine dehydrogenase: FB2170_10836.
- 2-Oxosuccinamate => Oxaloacetate. 2-Oxosuccinamate + H2O <=> Oxaloacetate + Ammonia (R00348, EC 3.5.1.3). Catalysed by omega-amidase: FB2170_07225.
- L-Aspartate <=> Oxaloacetate. L-Aspartate + 2-Oxoglutarate <=> Oxaloacetate + L-Glutamate (R00355, EC 2.6.1.1). Catalysed by aspartate aminotransferase: FB2170_16476, FB2170_16756.
- L-Asparagine => L-Aspartate. L-Asparagine + H2O <=> L-Aspartate + Ammonia (R00485, EC 3.5.1.1). Catalysed by L-asparaginase: FB2170_03255.
- L-Aspartate <=> D-Aspartate (R00491, EC 5.1.1.13). Catalysed by aspartate racemase: FB2170_10961.
- L-Aspartate <=> L-Asparagine. ATP + L-Aspartate + L-Glutamine + H2O <=> AMP + Diphosphate + L-Asparagine + L-Glutamate (R00578, EC 6.3.5.4). Catalysed by asparagine synthase (glutamine-hydrolysing): FB2170_01811.
- L-Aspartate => N6-(1,2-Dicarboxyethyl)-AMP. GTP + IMP + L-Aspartate <=> GDP + Orthophosphate + N6-(1,2-Dicarboxyethyl)-AMP (R01135, EC 6.3.4.4). Catalysed by adenylosuccinate synthase: FB2170_09316.
- N6-(1,2-Dicarboxyethyl)-AMP => Fumarate. N6-(1,2-Dicarboxyethyl)-AMP <=> Fumarate + AMP (R01083, EC 4.3.2.2). Catalysed by adenylosuccinate lyase: FB2170_13738.
- L-Aspartate => N-Carbamoyl-L-aspartate. Carbamoyl phosphate + L-Aspartate <=> Orthophosphate + N-Carbamoyl-L-aspartate (R01397, EC 2.1.3.2). Catalysed by aspartate carbamoyltransferase catalytic subunit: FB2170_15238.
- L-Aspartate => N-(L-Arginino)succinate. ATP + L-Citrulline + L-Aspartate <=> AMP + Diphosphate + N-(L-Arginino)succinate (R01954, EC 6.3.4.5). Catalysed by argininosuccinate synthase: FB2170_08294.
- N-(L-Arginino)succinate => Fumarate. N-(L-Arginino)succinate <=> Fumarate + L-Arginine (R01086, EC 4.3.2.1). Catalysed by argininosuccinate lyase: FB2170_08244.
